Pathway: Monobactam biosynthesis - Candidatus Nitrospira kreftii
KEGG pathway nkf00261
Organism: Candidatus Nitrospira kreftii (Prokaryotes > Bacteria > Nitrospirota > Nitrospira)
Genes are placed on KEGG's reference pathway by orthology. The organism may not use every step.
Class: Metabolism > Biosynthesis of other secondary metabolites

## Reactions
  L-Aspartate => 4-Phospho-L-aspartate. ATP + L-Aspartate <=> ADP + 4-Phospho-L-aspartate (R00480, EC 2.7.2.4). Catalysed by aspartate kinase: Nkreftii_003877.
  Sulfate => Adenylyl sulfate. ATP + Sulfate <=> Diphosphate + Adenylyl sulfate (R00529, EC 2.7.7.4). Catalysed by bifunctional enzyme CysN/CysC: Nkreftii_003590; sulfate adenylyltransferase subunit 2: Nkreftii_000597, Nkreftii_003591.
  Pyruvate + L-Aspartate 4-semialdehyde => (2S,4S)-4-Hydroxy-2,3,4,5-tetrahydrodipicolinate. L-Aspartate 4-semialdehyde + Pyruvate <=> (2S,4S)-4-Hydroxy-2,3,4,5-tetrahydrodipicolinate + H2O (R10147, EC 4.3.3.7). Catalysed by 4-hydroxy-tetrahydrodipicolinate synthase: Nkreftii_003720.
  (2S,4S)-4-Hydroxy-2,3,4,5-tetrahydrodipicolinate => 2,3,4,5-Tetrahydrodipicolinate. 2,3,4,5-Tetrahydrodipicolinate + NAD+ + H2O <=> (2S,4S)-4-Hydroxy-2,3,4,5-tetrahydrodipicolinate + NADH + H+ (R04198, EC 1.17.1.8). Catalysed by 4-hydroxy-tetrahydrodipicolinate reductase: Nkreftii_003721.
  (2S,4S)-4-Hydroxy-2,3,4,5-tetrahydrodipicolinate => 2,3,4,5-Tetrahydrodipicolinate. 2,3,4,5-Tetrahydrodipicolinate + NADP+ + H2O <=> (2S,4S)-4-Hydroxy-2,3,4,5-tetrahydrodipicolinate + NADPH + H+ (R04199, EC 1.17.1.8). Catalysed by 4-hydroxy-tetrahydrodipicolinate reductase: Nkreftii_003721.

## Other genes on the map
  Nkreftii_003651: Aspartate-semialdehyde dehydrogenase [K00133; EC 1.2.1.11]
